Pyrimidine salvage in Thermobaculum terrenum ATCC BAA-798

Genome GCF_000025005.1 (Chloroflexota); 6 of 11 orthologous groups present.

- SsnA, Cytosine deaminase (COG0402; EC 3.5.4.1): TTER_RS07560 (WP_012875427.1, 435 aa)
- Upp, Uracil phosphoribosyltransferase (COG0035; EC 2.4.2.9): TTER_RS08920 (WP_012875695.1, 208 aa)
- PyrR, Uracil phosphoribosyltransferase (COG2065; EC 2.4.2.9): TTER_RS06975 (WP_012875317.1, 186 aa)
- NrdB, Ribonucleotide reductase beta subunit (COG0208; EC 1.17.4.1): TTER_RS13185 (WP_041425694.1, 342 aa)
- NrdA, Ribonucleotide reductase alpha subunit (COG0209; EC 1.17.4.1): TTER_RS00245 (WP_041424458.1, 786 aa), TTER_RS12170 (WP_012876340.1, 598 aa), TTER_RS13180 (WP_012876540.1, 819 aa)
- URH1, Pyrimidine-specific ribonucleoside hydrolase (COG1957; EC 3.2.2.8): TTER_RS02815 (WP_012874522.1, 322 aa), TTER_RS11705 (WP_012876241.1, 303 aa)
Not found in this genome: Cdd (COG0295), Udk (COG0572), DeoA (COG0213), Tdk (COG1435), Udp (COG2820)
